Organism: Punica granatum
Source: MapMan bin assignment (PLAZA 5.0)

Biotin subunit (1):
PGR044G0547

Biotin carboxyl carrier subunit (3):
PGR119G1957, PGR083G2819, PGR083G1835

Regulatory subunit (3):
PGR031G3768, PGR044G0146, PGR102G0781

MapMan bin: Lipid metabolism > fatty acid biosynthesis > acetyl-CoA carboxylation > polymeric acetyl-CoA carboxylase complex > BC-BCCP-BADC subcomplex
Identifier: 5.1.3.2.3
Parent bin: Lipid metabolism > fatty acid biosynthesis > acetyl-CoA carboxylation > polymeric acetyl-CoA carboxylase complex
Child terms with annotated genes: Lipid metabolism > fatty acid biosynthesis > acetyl-CoA carboxylation > polymeric acetyl-CoA carboxylase complex > BC-BCCP-BADC subcomplex > biotin carboxylase subunit (BC) (1); Lipid metabolism > fatty acid biosynthesis > acetyl-CoA carboxylation > polymeric acetyl-CoA carboxylase complex > BC-BCCP-BADC subcomplex > biotin carboxyl carrier subunit (BCCP) (3); Lipid metabolism > fatty acid biosynthesis > acetyl-CoA carboxylation > polymeric acetyl-CoA carboxylase complex > BC-BCCP-BADC subcomplex > regulatory subunit (BADC) (3)
